Photobacterium_phosphoreum_A12_bc58_testmultiplegenomes (TheMEMOLab/SalmonMicrobialGenomeAtlas_SMGA): Glycolysis / Gluconeogenesis
Organism: Photobacterium phosphoreum
19 reactions and 41 genes.
The model file names no subsystems; reactions are grouped by the subsystem or pathway that their identifiers have in BiGG, VMH, KEGG or MetaCyc, so a group may be only a fragment of its pathway.

- ATP + Oxaloacetate → ADP + CO2 + Phosphoenolpyruvate in the cytosol. ATP oxaloacetate carboxy lyase transphosphorylatingphosphoenolpyruvate forming (EC 4.1.1.49), encoded by Photobacterium_phosphoreum_A12_bc58__testmultiplegenomes.RAST.CDS.771 or Photobacterium_phosphoreum_A12_bc58__testmultiplegenomes.RAST.CDS.772.
- H+ + ADP + Phosphoenolpyruvate → ATP + Pyruvate in the cytosol. ATP pyruvate 2 O phosphotransferase (EC 2.7.1.40), encoded by Photobacterium_phosphoreum_A12_bc58__testmultiplegenomes.RAST.CDS.1861 or Photobacterium_phosphoreum_A12_bc58__testmultiplegenomes.RAST.CDS.3949 or Photobacterium_phosphoreum_A12_bc58__testmultiplegenomes.RAST.CDS.1003.
- H+ + Pyruvate + Thiamine diphosphate → CO2 + Hydroxy ethyl Thiamin diphosphate in the cytosol. pyruvate thiamin diphosphate acetaldehydetransferase decarboxylating (EC 1.2.4.1, 2.2.1.6, 4.1.1.1), encoded by Photobacterium_phosphoreum_A12_bc58__testmultiplegenomes.RAST.CDS.2706 or ((Photobacterium_phosphoreum_A12_bc58__testmultiplegenomes.RAST.CDS.661 or Photobacterium_phosphoreum_A12_bc58__testmultiplegenomes.RAST.CDS.1000) and (Photobacterium_phosphoreum_A12_bc58__testmultiplegenomes.RAST.CDS.660 or Photobacterium_phosphoreum_A12_bc58__testmultiplegenomes.RAST.CDS.1001)) or Photobacterium_phosphoreum_A12_bc58__testmultiplegenomes.RAST.CDS.4051 or Photobacterium_phosphoreum_A12_bc58__testmultiplegenomes.RAST.CDS.173.
- Hydroxy ethyl Thiamin diphosphate → Thiamine diphosphate + Acetaldehyde in the cytosol. R00755 (EC 4.1.1.1), encoded by Photobacterium_phosphoreum_A12_bc58__testmultiplegenomes.RAST.CDS.4051.
- H2O + Nicotinamide adenine dinucleotide + Acetaldehyde → 2 H+ + Nicotinamide adenine dinucleotide - reduced + Acetate in the cytosol. Acetaldehyde NAD plus oxidoreductase (EC 1.2.1.3, 1.2.1.5), encoded by Photobacterium_phosphoreum_A12_bc58__testmultiplegenomes.RAST.CDS.4673.
- ATP + Coenzyme A + Acetate → H+ + Diphosphate + AMP + Acetyl-CoA in the cytosol. Acetate CoA ligase AMP forming (EC 6.2.1.1), encoded by Photobacterium_phosphoreum_A12_bc58__testmultiplegenomes.RAST.CDS.851 or Photobacterium_phosphoreum_A12_bc58__testmultiplegenomes.RAST.CDS.852 or Photobacterium_phosphoreum_A12_bc58__testmultiplegenomes.RAST.CDS.850.
- H2O + Nicotinamide adenine dinucleotide phosphate + Acetaldehyde → 2 H+ + Nicotinamide adenine dinucleotide phosphate - reduced + Acetate in the cytosol. Acetaldehyde NADP plus oxidoreductase (EC 1.2.1.3, 1.2.1.4, 1.2.1.5), encoded by Photobacterium_phosphoreum_A12_bc58__testmultiplegenomes.RAST.CDS.3239 or (Photobacterium_phosphoreum_A12_bc58__testmultiplegenomes.RAST.CDS.3982 or Photobacterium_phosphoreum_A12_bc58__testmultiplegenomes.RAST.CDS.3981) or Photobacterium_phosphoreum_A12_bc58__testmultiplegenomes.RAST.CDS.3727.
- Nicotinamide adenine dinucleotide + Ethanol ⇌ H+ + Nicotinamide adenine dinucleotide - reduced + Acetaldehyde in the cytosol. ethanol NAD plus oxidoreductase (EC 1.1.1.1, 1.1.1.71), encoded by Photobacterium_phosphoreum_A12_bc58__testmultiplegenomes.RAST.CDS.109 or Photobacterium_phosphoreum_A12_bc58__testmultiplegenomes.RAST.CDS.1723 or Photobacterium_phosphoreum_A12_bc58__testmultiplegenomes.RAST.CDS.1776 or Photobacterium_phosphoreum_A12_bc58__testmultiplegenomes.RAST.CDS.104 or Photobacterium_phosphoreum_A12_bc58__testmultiplegenomes.RAST.CDS.1724 or Photobacterium_phosphoreum_A12_bc58__testmultiplegenomes.RAST.CDS.3998.
- Hydroxy ethyl Thiamin diphosphate + Lipoamide → Thiamine diphosphate + S-Acetyldihydrolipoamide in the cytosol. R03270 (EC 1.2.4.1), encoded by Photobacterium_phosphoreum_A12_bc58__testmultiplegenomes.RAST.CDS.173.
- Coenzyme A + S-Acetyldihydrolipoamide → Acetyl-CoA + Dihydrolipoamide in the cytosol. acetyl CoA enzyme N6 dihydrolipoyllysine S acetyltransferase (EC 2.3.1.12), encoded by Photobacterium_phosphoreum_A12_bc58__testmultiplegenomes.RAST.CDS.172.
- Nicotinamide adenine dinucleotide + L-Lactate ⇌ H+ + Pyruvate + Nicotinamide adenine dinucleotide - reduced in the cytosol. S Lactate NAD plus oxidoreductase (EC 1.1.1.27), encoded by Photobacterium_phosphoreum_A12_bc58__testmultiplegenomes.RAST.CDS.2382.
- D-Glycerate 2-phosphate ⇌ H2O + Phosphoenolpyruvate in the cytosol. 2 phospho D glycerate hydro lyase phosphoenolpyruvate forming (EC 4.2.1.11), encoded by Photobacterium_phosphoreum_A12_bc58__testmultiplegenomes.RAST.CDS.54.
- D-Glucose 1-phosphate ⇌ D-Glucose 6-phosphate in the cytosol. alpha D Glucose 1 phosphate 1 6 phosphomutase (EC 5.4.2.2, 5.4.2.5), encoded by Photobacterium_phosphoreum_A12_bc58__testmultiplegenomes.RAST.CDS.1658 or Photobacterium_phosphoreum_A12_bc58__testmultiplegenomes.RAST.CDS.1657.
- Glyceraldehyde 3-phosphate ⇌ Dihydroxyacetone phosphate in the cytosol. D glyceraldehyde 3 phosphate aldose ketose isomerase (EC 5.3.1.1), encoded by Photobacterium_phosphoreum_A12_bc58__testmultiplegenomes.RAST.CDS.413.
- Phosphate + Nicotinamide adenine dinucleotide + Glyceraldehyde 3-phosphate ⇌ H+ + Nicotinamide adenine dinucleotide - reduced + 3-Phospho-D-glyceroyl phosphate in the cytosol. D glyceraldehyde 3 phosphate NAD plus oxidoreductase phosphorylating (EC 1.2.1.12, 1.2.1.59), encoded by Photobacterium_phosphoreum_A12_bc58__testmultiplegenomes.RAST.CDS.3032 or (Photobacterium_phosphoreum_A12_bc58__testmultiplegenomes.RAST.CDS.2661 or Photobacterium_phosphoreum_A12_bc58__testmultiplegenomes.RAST.CDS.2662).
- ATP + 3-Phospho-D-glycerate ⇌ ADP + 3-Phospho-D-glyceroyl phosphate in the cytosol. ATP 3 phospho D glycerate 1 phosphotransferase (EC 2.7.2.3), encoded by Photobacterium_phosphoreum_A12_bc58__testmultiplegenomes.RAST.CDS.100.
- D-Glycerate 2-phosphate ⇌ 3-Phospho-D-glycerate in the cytosol. 2 Phospho D glycerate 2 3 phosphomutase (EC 5.4.2.1, 5.4.2.11, 5.4.2.12), encoded by Photobacterium_phosphoreum_A12_bc58__testmultiplegenomes.RAST.CDS.2205 or Photobacterium_phosphoreum_A12_bc58__testmultiplegenomes.RAST.CDS.427.
- D-Glucose ⇌ glc_bD in the cytosol. D glucose 1 epimerase (EC 5.1.3.3), encoded by Photobacterium_phosphoreum_A12_bc58__testmultiplegenomes.RAST.CDS.2629.
- Beta D glucose 6 phosphate ⇌ D-Fructose 6-phosphate in the cytosol. beta D Glucose 6 phosphate ketol isomerase (EC 5.3.1.9), encoded by Photobacterium_phosphoreum_A12_bc58__testmultiplegenomes.RAST.CDS.911 or Photobacterium_phosphoreum_A12_bc58__testmultiplegenomes.RAST.CDS.912.